Path2Models BMID000000141169: Reactions with no subsystem (part 1 of 5)
Organism: Geobacter sp. (strain M21)
765 reactions and 589 genes.

reaction | equation | compartment | EC | gene rule | PMID
Coenzyme B:coenzyme M:methanophenazine oxidoreductase | coenzyme M + Coenzyme B ⇌ CoM-S-S-CoB(4-) | intracellular | 1.8.98.1 | GM21_0030 or GM21_0031 or GM21_0029 or GM21_2807 | -
MNXR8196_i | methanophenazine + coenzyme M + coenzyme B(3-) ⇌ CoM-S-S-CoB(4-) + dihydromethanophenazine | intracellular | 1.8.98.1 | MetaCyc_GHKM_31_MONOMER or MetaCyc_GHKM_30_MONOMER | -
hydrogen:2-(2,3-dihydropentaprenyloxy)phenazine oxidoreductase | methanophenazine + H2 ⇌ dihydromethanophenazine | intracellular | 1.12.2.-, 1.12.98.3 | MetaCyc_GHKM_28_MONOMER or MetaCyc_GHKM_2850_MONOMER | -
Cystathionine L-homocysteine-lyase (deaminating) | H2O + cystathionine ⇌ homocysteine zwitterion + NH4(+) + pyruvate | intracellular | 4.4.1.8 | GM21_0054 or GM21_2008 or GM21_2009 | -
MNXR2930_i | H(+) + 2 L-methionine zwitterion ⇌ S-methyl-L-methionine zwitterion + homocysteine zwitterion | intracellular | 2.1.1.10 | MetaCyc_GHKM_270_MONOMER or MetaCyc_GHKM_643_MONOMER | -
MNXR37222_i | 4 H(+) + H2O + 4 porphobilinogen(1-) ⇌ 4 H(+) + 4 NH4(+) + hydroxymethylbilane | intracellular | 2.5.1.61 | MetaCyc_GHKM_417_MONOMER | -
MNXR32575_i | H2O + uroporphyrinogen III(8-) ⇌ hydroxymethylbilane | intracellular | 4.2.1.75 | MetaCyc_GHKM_418_MONOMER | -
MNXR24220_i | 7 H(+) + nitrite + 6 a reduced cytochrome c552 ⇌ 6 an oxidized cytochrome c552 + NH4(+) + 2 H2O | intracellular | 1.7.2.2 | MetaCyc_GHKM_1304_MONOMER or MetaCyc_GHKM_1324_MONOMER or MetaCyc_GHKM_2187_MONOMER | -
MNXR61471_i | 7 H(+) + nitrite + 6 a reduced c-type cytochrome ⇌ NH4(+) + 2 H2O + 6 ferricytochrome c | intracellular | 1.7.2.2 | MetaCyc_GHKM_1304_MONOMER or MetaCyc_GHKM_1324_MONOMER or MetaCyc_GHKM_2187_MONOMER | -
MNXR61915_i | 2 H2O + 2 ferricytochrome c ⇌ 2 a reduced c-type cytochrome + hydrogen peroxide | intracellular | 1.11.1.5 | MetaCyc_GHKM_3512_MONOMER or MetaCyc_GHKM_19_MONOMER or MetaCyc_GHKM_2343_MONOMER | -
MNXR61914_i | 2 H2O + 4 ferricytochrome c ⇌ 4 a reduced c-type cytochrome + dioxygen | intracellular | 1.9.3.1 | MetaCyc_GHKM_43_MONOMER or MetaCyc_GHKM_45_MONOMER or MetaCyc_GHKM_105_MONOMER or MetaCyc_GHKM_3087_MONOMER or MetaCyc_GHKM_3088_MONOMER or MetaCyc_GHKM_42_MONOMER or MetaCyc_GHKM_106_MONOMER | -
MNXR63083_i | 3 H(+) + a reduced c-type cytochrome + nitric oxide ⇌ ferricytochrome c + hydroxylamine | intracellular | 1.7.2.- | - | -
MNXR62050_i | H2O + 2 ferricytochrome c + dinitrogen oxide ⇌ 2 H(+) + 2 a reduced c-type cytochrome + 2 nitric oxide | intracellular | 1.7.2.5 | MetaCyc_GHKM_4062_MONOMER or MetaCyc_GHKM_3081_MONOMER | -
MNXR62554_i | H2O + 2 ferricytochrome c + dinitrogen ⇌ 2 H(+) + 2 a reduced c-type cytochrome + dinitrogen oxide | intracellular | 1.7.2.4 | - | -
MNXR62051_i | H2O + nitric oxide + ferricytochrome c ⇌ 2 H(+) + nitrite + a reduced c-type cytochrome | intracellular | 1.7.2.1 | - | -
MNXR61449_i | 2 a reduced c-type cytochrome + L-glutamine residue ⇌ an ubiquinol + 2 ferricytochrome c | intracellular | 1.10.2.2 | - | -
MNXR64189_i | succinate(2-) + L-glutamine residue ⇌ an ubiquinol + fumarate(2-) | intracellular | 1.3.5.1 | MetaCyc_GHKM_936_MONOMER | -
MNXR63948_i | (S)-dihydroorotate + L-glutamine residue ⇌ an ubiquinol + orotate | intracellular | 1.3.5.2, 1.3.99.11 | MetaCyc_GHKM_1852_MONOMER | -
MNXR63912_i | H(+) + NADH(2-) + L-glutamine residue ⇌ an ubiquinol + NAD(+) | intracellular | 1.6.5.3, 1.6.5.9 | MetaCyc_GHKM_157_MONOMER or MetaCyc_GHKM_158_MONOMER or MetaCyc_GHKM_161_MONOMER or MetaCyc_GHKM_163_MONOMER or MetaCyc_GHKM_164_MONOMER or MetaCyc_GHKM_165_MONOMER or MetaCyc_GHKM_4077_MONOMER or MetaCyc_GHKM_4086_MONOMER | -
MNXR62045_i | 5 H(+) + NADH(2-) + L-glutamine residue ⇌ 4 H(+) + an ubiquinol + NAD(+) | intracellular | 1.6.5.3 | MetaCyc_GHKM_152_MONOMER or MetaCyc_GHKM_154_MONOMER or MetaCyc_GHKM_155_MONOMER or MetaCyc_GHKM_156_MONOMER or MetaCyc_GHKM_157_MONOMER or MetaCyc_GHKM_158_MONOMER or MetaCyc_GHKM_161_MONOMER or MetaCyc_GHKM_163_MONOMER or MetaCyc_GHKM_164_MONOMER or MetaCyc_GHKM_165_MONOMER or MetaCyc_GHKM_1096_MONOMER or MetaCyc_GHKM_1097_MONOMER or MetaCyc_GHKM_2288_MONOMER or MetaCyc_GHKM_2849_MONOMER or MetaCyc_GHKM_4049_MONOMER or MetaCyc_GHKM_4073_MONOMER or MetaCyc_GHKM_4076_MONOMER or MetaCyc_GHKM_4077_MONOMER or MetaCyc_GHKM_4082_MONOMER or MetaCyc_GHKM_4086_MONOMER | -
MNXR61961_i | beta-D-glucose + L-glutamine residue ⇌ an ubiquinol + D-glucono-1,5-lactone | intracellular | 1.1.5.2 | MetaCyc_GHKM_1601_MONOMER | -
MNXR63900_i | L-glutamine residue + sn-glycerol 3-phosphate(2-) ⇌ an ubiquinol + glycerone phosphate | intracellular | 1.1.5.3 | MetaCyc_GHKM_893_MONOMER | -
MNXR63940_i | nitrite + H2O + L-glutamine residue ⇌ an ubiquinol + nitrate | intracellular | 1.7.99.4 | MetaCyc_GHKM_741_MONOMER | -
MNXR62587_i | 5 H(+) + 2 H2O + 2 L-glutamine residue ⇌ 5 H(+) + 2 an ubiquinol + dioxygen | intracellular | 1.10.3.10, 1.10.3.11 | MetaCyc_GHKM_2239_MONOMER or MetaCyc_GHKM_2240_MONOMER or MetaCyc_GHKM_3060_MONOMER or MetaCyc_GHKM_3061_MONOMER | -
MNXR63906_i | 4 H(+) + 2 H2O + 2 L-glutamine residue ⇌ 4 H(+) + 2 an ubiquinol + dioxygen | intracellular | 1.10.3.- | MetaCyc_GHKM_2239_MONOMER or MetaCyc_GHKM_2240_MONOMER or MetaCyc_GHKM_3060_MONOMER or MetaCyc_GHKM_3061_MONOMER | -
MNXR22261_i | H(+) + 2-iminoacetate + hydrogen peroxide ⇌ glycine + dioxygen | intracellular | 1.4.3.19 | - | -
MNXR20389_i | glycine + a [glycine-cleavage complex H protein] N6-lipoyl-L-lysine ⇌ a [glycine-cleavage complex H protein] N6-aminomethyldihydrolipoyl-L-lysine + CO(2) | intracellular | 1.4.4.2 | MetaCyc_GHKM_400_MONOMER or MetaCyc_GHKM_401_MONOMER | -
MNXR20390_i | a [glycine-cleavage complex H protein] N6-aminomethyldihydrolipoyl-L-lysine + (6S)-5,6,7,8-tetrahydrofolate ⇌ a [glycine-cleavage complex H protein] N6-dihydrolipoyl-L-lysine + NH4(+) + (6R)-5,10-methylenetetrahydrofolate | intracellular | 2.1.2.10 | - | -
MNXR23378_i | H(+) + NADH(2-) + a [glycine-cleavage complex H protein] N6-lipoyl-L-lysine ⇌ a [glycine-cleavage complex H protein] N6-dihydrolipoyl-L-lysine + NAD(+) | intracellular | 1.8.1.4 | MetaCyc_GHKM_734_MONOMER | -
pyruvate:NAD+ 2-oxidoreductase (CoA-acetylating) | CoA + pyruvate + NAD(+) ⇌ NADH(2-) + CO(2) + acetyl-CoA(4-) | intracellular | 1.2.1.-, 1.2.1.51, 1.2.4.1, 1.8.1.4, 2.3.1.12 | GM21_0475 or GM21_0476 or GM21_0477 or GM21_0718 or GM21_1967 or GM21_1973 or GM21_1974 or GM21_3566 or MetaCyc_GHKM_734_MONOMER | -
Acetyl-CoA:carbon-dioxide ligase (ADP-forming) | acetyl-CoA(4-) + Carboxybiotin-carboxyl-carrier protein ⇌ malonyl-CoA(5-) + Holo-[carboxylase] | intracellular | 6.4.1.2 | GM21_0896 or GM21_1170 or GM21_2654 or GM21_2655 | -
biotin-carboxyl-carrier-protein:carbon-dioxide ligase (ADP-forming) | ATP + bicarbonate + Holo-[carboxylase] ⇌ Carboxybiotin-carboxyl-carrier protein + ADP + phosphate | intracellular | 6.3.4.14 | GM21_2654 or GM21_0896 or GM21_1170 or GM21_2655 | -
Tetrahydrosarcinapterin + Acetyl-CoA <=> 5-Methyl-H4SPT + CoA + CO | 5,6,7,8-tetrahydrosarcinapterin + acetyl-CoA(4-) ⇌ 5-methyltetrahydrosarcinapterin(4-) + CoA + carbon monoxide(1+) | intracellular | 2.3.1.- | GM21_2836 or GM21_2837 | -
MNXR21332_i | CoA + 4-hydroxybenzoyl-acetyl-CoA ⇌ acetyl-CoA(4-) + 4-hydroxybenzoyl-CoA(4-) | intracellular | 2.3.1.16 | MetaCyc_GHKM_660_MONOMER or MetaCyc_GHKM_2909_MONOMER or MetaCyc_GHKM_2127_MONOMER | -
MNXR55229_i | 3 H(+) + acetyl-CoA(4-) + 3-hydroxyadipyl-CoA ⇌ CoA + 2-[(1R,6S)-1,6-dihydroxycyclohexa-2,4-dien-1-yl]acetyl-coA + 2 H2O | intracellular | - | MetaCyc_GHKM_1409_MONOMER or MetaCyc_GHKM_2836_MONOMER or MetaCyc_GHKM_2840_MONOMER or MetaCyc_GHKM_2908_MONOMER | -
MNXR62627_i | CoA + 3-oxohexanoyl-CoA ⇌ acetyl-CoA(4-) + butanoyl-CoA | intracellular | 2.3.1.16 | MetaCyc_GHKM_2127_MONOMER | -
MNXR22325_i | CoA + 3,22-dioxochol-4-en-24-oyl-CoA ⇌ acetyl-CoA(4-) + 3-oxo-23,24-bisnorchol-4-en-22-oyl-CoA | intracellular | 2.3.1.16 | MetaCyc_GHKM_2127_MONOMER | -
MNXR62678_i | 3-oxo-23,24-bisnorchol-4-en-22-oyl-CoA + an oxidized electron acceptor ⇌ 3-oxo-23,24-bisnorchol-4,17(20)-dien-22-oyl-CoA + AH2 | intracellular | 1.3.99.- | MetaCyc_GHKM_2126_MONOMER | -
MNXR22339_i | 3-oxo-23,24-bisnorchol-4,17(20)-dien-22-oyl-CoA + H2O ⇌ 3-oxo-23,24-bisnorchol-4-en-17-ol-22-oyl-CoA | intracellular | 4.2.1.- | - | -
MNXR62679_i | androstenedione + propanoyl-CoA ⇌ 3-oxo-23,24-bisnorchol-4-en-17-ol-22-oyl-CoA | intracellular | 2.3.1.- | - | -
succinate:acceptor oxidoreductase | AH2 + fumarate(2-) ⇌ succinate(2-) + an oxidized electron acceptor | intracellular | 1.3.99.1 | GM21_0912 or GM21_0913 or GM21_0914 or GM21_4127 or MetaCyc_GHKM_936_MONOMER or MetaCyc_GHKM_935_MONOMER or MetaCyc_GHKM_4203_MONOMER | -
MNXR57578_i | 2 H(+) + 2-iminoacetate + 5'-deoxyadenosine + L-methionine zwitterion + 4-methylphenol + an oxidized electron acceptor ⇌ S-adenosyl-L-methionine + AH2 + L-tyrosine zwitterion | intracellular | 4.1.99.19 | - | -
MNXR63676_i | AH2 + benzoylsuccinyl-CoA ⇌ 2-carboxymethyl-3-hydroxyphenylpropionyl-CoA + an oxidized electron acceptor | intracellular | - | MetaCyc_GHKM_2129_MONOMER | -
MNXR63485_i | AH2 + poly(sulfide) macromolecule ⇌ poly(sulfide) macromolecule + hydrogen sulfide + an oxidized electron acceptor | intracellular | 1.97.1.3 | MetaCyc_GHKM_109_MONOMER or MetaCyc_GHKM_1089_MONOMER or MetaCyc_GHKM_1992_MONOMER | -
MNXR37787_i | H(+) + poly(sulfide) macromolecule ⇌ elemental sulfur + hydrogen sulfide | intracellular | - | - | -
MNXR24790_i | elemental sulfur + glutathione ⇌ S-sulfanylglutathionate(1-) | intracellular | - | - | -
MNXR37333_i | 2 H(+) + 2 S-sulfanylglutathionate(1-) ⇌ bisorganyltrisulfane + hydrogen sulfide | intracellular | - | - | -
MNXR63990_i | 2 5'-deoxyadenosine + 2 L-methionine zwitterion + a [lipoyl-carrier protein] N6-lipoyl-L-lysine ⇌ 2 S-adenosyl-L-methionine + a [lipoyl-carrier protein] N6-octanoyl-L-lysine + 2 hydrogen sulfide | intracellular | 2.8.1.8 | MetaCyc_GHKM_408_MONOMER | -
MNXR62756_i | a [glycine-cleavage complex H protein] N6-octanoyl-L-lysine + lipoylprotein ⇌ a [lipoyl-carrier protein] N6-octanoyl-L-lysine + glycine cleavage system lipoyl carrier | intracellular | 2.3.1.- | - | -
MNXR63877_i | ATP + octanoate + lipoylprotein ⇌ diphosphate(3-) + AMP + a [lipoyl-carrier protein] N6-octanoyl-L-lysine | intracellular | - | - | -
MNXR63989_i | an octanoyl-[acp] + lipoylprotein ⇌ a [lipoyl-carrier protein] N6-octanoyl-L-lysine + holo-[acyl-carrier protein] | intracellular | 2.3.1.181 | MetaCyc_GHKM_735_MONOMER | -
MNXR37414_i | H(+) + a pimelyl-[acp] + L-alanine zwitterion ⇌ 8-amino-7-oxononanoic acid zwitterion + CO(2) + holo-[acyl-carrier protein] | intracellular | 2.3.1.47 | MetaCyc_GHKM_3499_MONOMER | -
MNXR38095_i | UDP-N-acetyl-alpha-D-glucosamine(2-) + an (3R)-3-hydroxymyristoyl-[acp] ⇌ UDP-3-O-[(3R)-3-hydroxytetradecanoyl]-N-acetyl-alpha-D-glucosamine + holo-[acyl-carrier protein] | intracellular | 2.3.1.129 | MetaCyc_GHKM_3486_MONOMER | -
acyl-ACP:1-acyl-sn-glycerol-3-phosphate 2-O-acyltransferase | a 1,2-diacylglycerol-3-phosphate + holo-[acyl-carrier protein] ⇌ 1-acyl-sn-glycerol 3-phosphate + acyl-[acyl-carrier protein] | intracellular | 2.3.1.51 | MetaCyc_GHKM_4136_MONOMER | -
MNXR63931_i | a 1,2-diacylglycerol-3-phosphate + holo-[acyl-carrier protein] ⇌ 1-acyl-sn-glycerol 3-phosphate + a 2,3,4-saturated fatty acyl-[acp] | intracellular | 2.3.1.51 | - | -
acyl-ACP:sn-glycerol-3-phosphate 1-O-acyltransferase | sn-glycerol 3-phosphate(2-) + acyl-[acyl-carrier protein] ⇌ 1-acyl-sn-glycerol 3-phosphate + holo-[acyl-carrier protein] | intracellular | 2.3.1.15 | MetaCyc_GHKM_1176_MONOMER | -
MNXR37884_i | CO(2) + a 3-oxo-myristoyl-[acp] + holo-[acyl-carrier protein] ⇌ a dodecanoyl-[acp] + a malonyl-[acp] | intracellular | 2.3.1.41 | MetaCyc_GHKM_1177_MONOMER or MetaCyc_GHKM_4166_MONOMER | -
MNXR37881_i | CO(2) + a 3-oxo-octanoyl-[acp] + holo-[acyl-carrier protein] ⇌ a malonyl-[acp] + a hexanoyl-[acp] | intracellular | 2.3.1.41 | MetaCyc_GHKM_1177_MONOMER or MetaCyc_GHKM_4166_MONOMER | -
MNXR24531_i | CoA + CO(2) + a 3-oxo-behenoyl-[acp] ⇌ icosanoyl-CoA(4-) + a malonyl-[acp] | intracellular | 2.3.1.41 | MetaCyc_GHKM_1181_MONOMER or MetaCyc_GHKM_2151_MONOMER or MetaCyc_GHKM_2152_MONOMER or MetaCyc_GHKM_1177_MONOMER or MetaCyc_GHKM_4166_MONOMER | -
MNXR37882_i | CO(2) + a 3-oxo-decanoyl-[acp] + holo-[acyl-carrier protein] ⇌ an octanoyl-[acp] + a malonyl-[acp] | intracellular | 2.3.1.41 | MetaCyc_GHKM_1177_MONOMER or MetaCyc_GHKM_4166_MONOMER | -
MNXR63794_i | H(+) + an octanoyl-[acp] + malonyl-CoA ⇌ CoA + CO(2) + a 3-oxo-decanoyl-[acp] | intracellular | 2.3.1.41 | MetaCyc_GHKM_2151_MONOMER or MetaCyc_GHKM_1177_MONOMER or MetaCyc_GHKM_4166_MONOMER | -
MNXR23871_i | H(+) + NADPH + a 3-oxo-decanoyl-[acp] ⇌ NADP(+) + an (R)-3-hydroxydecanoyl-[acp] | intracellular | 1.1.1.100 | MetaCyc_GHKM_1179_MONOMER | -
MNXR20342_i | H2O + a trans-Δ2-decenoyl-[acp] ⇌ an (R)-3-hydroxydecanoyl-[acp] | intracellular | 4.2.1.59 | - | -
MNXR9994_i | H(+) + 3alpha,12alpha-dihydroxy-7-oxo-5beta-cholanate + NADPH ⇌ 7-epicholate + NADP(+) | intracellular | 1.1.1.201 | - | -
12beta-hydroxysteroid:NADP+ 12-oxidoreductase | H(+) + 3alpha,7alpha-dihydroxy-12-oxo-5beta-cholanate + NADPH ⇌ 3alpha,7alpha,12beta-trihydroxy-5beta-cholanate + NADP(+) | intracellular | 1.1.1.238 | - | -
3alpha,7alpha,12alpha-trihydroxy-5beta-cholanate:NADP+ 12-oxidoreductase | H(+) + 3alpha,7alpha-dihydroxy-12-oxo-5beta-cholanate + NADPH ⇌ cholate + NADP(+) | intracellular | 1.1.1.176 | - | -
MNXR21502_i | H(+) + NADH(2-) + 3-dehydrocholate ⇌ cholate + NAD(+) | intracellular | 1.1.1.- | - | -
3alpha,7alpha,12alpha-Trihydroxy-5beta-cholanate:NAD+ 7-oxidoreductase | H(+) + NADH(2-) + 3alpha,12alpha-dihydroxy-7-oxo-5beta-cholanate ⇌ cholate + NAD(+) | intracellular | 1.1.1.159 | MetaCyc_GHKM_1179_MONOMER | -
2-Oxoglutarate dehydrogenase complex | CoA + 2-oxoglutarate + NAD(+) ⇌ NADH(2-) + CO(2) + succinyl-CoA(5-) | intracellular | 1.2.1.52, 1.2.4.2, 1.8.1.4, 2.3.1.61 | GM21_0716 or GM21_0717 or GM21_0718 or GM21_1174 or GM21_1175 or GM21_1176 or GM21_1177 or GM21_1326 or GM21_1327 or GM21_1328 or GM21_1329 or GM21_3566 | -
2-oxoglutarate:[dihydrolipoyllysine-residue succinyltransferase]-lipoyllysine 2-oxidoreductase (decarboxylating, acceptor-succinylating) | 2 H(+) + 2-oxoglutarate + Enzyme N6-(lipoyl)lysine ⇌ CO(2) + [Dihydrolipoyllysine-residue succinyltransferase] S-succinyldihydrolipoyllysine | intracellular | 1.2.4.2 | GM21_0716 or GM21_0717 or GM21_0718 or GM21_1174 or GM21_1175 or GM21_1176 or GM21_1177 or GM21_1326 or GM21_1327 or GM21_1328 or GM21_1329 or GM21_3566 | -
R09094 | H(+) + formate ⇌ CO(2) + H2 | intracellular | - | GM21_0672 or GM21_1955 or GM21_1956 or GM21_2638 or GM21_2639 or GM21_2640 or GM21_4004 or MetaCyc_GHKM_1088_MONOMER | -
RXN-13158.c | NAD(+) + (2R,3S)-3-isopropylmalate(2-) ⇌ NADH(2-) + CO(2) + 4-methyl-2-oxopentanoate | intracellular | 1.1.1.85 | GM21_3353 or MetaCyc_GHKM_3422_MONOMER | -
MNXR64061_i | H(+) + 2-carboxyl-cerotoyl-CoA ⇌ hexacosanoyl-CoA + CO(2) | intracellular | 6.4.1.3 | MetaCyc_GHKM_591_MONOMER | -
MNXR20554_i | (S)-3-methyl-2-oxovalerate + an [apo BCAA dehydrogenase E2 protein] N6-lipoyl-L-lysine ⇌ [lipoamide acyltransferase] N6-S-[2-methylbutanoyl]dihydrolipoyl-L-lysine + CO(2) | intracellular | 1.2.4.4 | MetaCyc_GHKM_487_MONOMER or MetaCyc_GHKM_2009_MONOMER | -
MNXR37192_i | 2-methylbutanoyl-CoA + an [apo BCAA dehydrogenase E2 protein] N6-dihydrolipoyl-L-lysine ⇌ [lipoamide acyltransferase] N6-S-[2-methylbutanoyl]dihydrolipoyl-L-lysine + CoA | intracellular | 2.3.1.168 | - | -
MNXR61940_i | 12 H(+) + 6 NADPH + propanoyl-CoA + 6 (S)-methylmalonyl-CoA ⇌ 7 CoA + 6 CO(2) + H2O + 6-deoxyerythronolide B + 6 NADP(+) | intracellular | 2.3.1.94 | MetaCyc_GHKM_2150_MONOMER | -
MNXR22425_i | H2O + NADP(+) + erythronolide B ⇌ H(+) + 6-deoxyerythronolide B + dioxygen + NADPH | intracellular | 1.14.13.- | - | -
MNXR19333_i | nitroethane + dioxygen ⇌ nitrite + acetaldehyde + MNXM9214_i | intracellular | 1.13.12.16 | MetaCyc_GHKM_2984_MONOMER | -
MNXR9226_i | H2O + cobalt-precorrin-5A ⇌ H(+) + cobalt-precorrin-5B + acetaldehyde | intracellular | 3.7.1.12 | MetaCyc_GHKM_3681_MONOMER | -
MNXR9218_i | 2 H(+) + S-adenosyl-L-homocysteine + cobalt-precorrin-6A ⇌ S-adenosyl-L-methionine + cobalt-precorrin-5B | intracellular | 2.1.1.195 | MetaCyc_GHKM_3685_MONOMER | -
MNXR49040_i | H(+) + biotin + 2 5'-deoxyadenosine + 2 L-methionine zwitterion + an unsulfurated sulfur acceptor ⇌ dethiobiotin(1-) + 2 S-adenosyl-L-methionine + S-sulfanyl-[acceptor] | intracellular | 2.8.1.6 | MetaCyc_GHKM_2201_MONOMER | -
MNXR49860_i | H(+) + S-adenosyl-L-homocysteine + 5'-deoxyadenosine + L-methionine zwitterion + an unsulfurated sulfur acceptor + 2-methylthio-N-6-isopentyl adenosine-37 tRNA ⇌ 2 S-adenosyl-L-methionine + N-6-isopentyl adenosine-37 tRNA + S-sulfanyl-[acceptor] | intracellular | 2.8.1.- | MetaCyc_GHKM_793_MONOMER | -
MNXR49618_i | an L-cysteine desulfurase + S-sulfanyl-[acceptor] ⇌ an [L-cysteine desulfurase]-S-sulfanyl-L-cysteine + a sulfur acceptor | intracellular | - | MetaCyc_GHKM_1967_MONOMER or MetaCyc_GHKM_2690_MONOMER | -
MNXR22265_i | AMP + an L-cysteine desulfurase + a thiocarboxy-adenylated-[ThiS-Protein] ⇌ an [L-cysteine desulfurase]-S-sulfanyl-L-cysteine + a carboxy-adenylated-[ThiS sulfur-carrier protein] | intracellular | - | - | -
MNXR24160_i | L-cysteine zwitterion + an L-cysteine desulfurase ⇌ L-alanine zwitterion + an [L-cysteine desulfurase]-S-sulfanyl-L-cysteine | intracellular | 2.8.1.7 | MetaCyc_GHKM_1967_MONOMER or MetaCyc_GHKM_2690_MONOMER | -
MNXR62633_i | H(+) + L-cysteine zwitterion + a sulfur acceptor ⇌ L-alanine zwitterion + S-sulfanyl-[acceptor] | intracellular | 2.8.1.7 | MetaCyc_GHKM_1967_MONOMER or MetaCyc_GHKM_2690_MONOMER | -
MNXR49832_i | L-cysteine zwitterion + a [ThiI sulfur-carrier protein]-L-cysteine ⇌ a [ThiI sulfur-carrier protein]-S-sulfanylcysteine + L-alanine zwitterion | intracellular | 2.8.1.7 | MetaCyc_GHKM_1967_MONOMER or MetaCyc_GHKM_2690_MONOMER | -
MNXR24016_i | a ThiI sulfur-carrier protein + AMP + a thiocarboxy-adenylated-[ThiS-Protein] ⇌ a [ThiI sulfur-carrier protein]-S-sulfanylcysteine + a carboxy-adenylated-[ThiS sulfur-carrier protein] | intracellular | - | - | -
MNXR24017_i | diphosphate(3-) + a carboxy-adenylated-[ThiS sulfur-carrier protein] ⇌ a ThiS sulfur-carrier protein + ATP | intracellular | 2.7.7.73 | - | -
MNXR24802_i | 2-iminoacetate + 1-deoxy-D-xylulose 5-phosphate(2-) + a thiocarboxy-adenylated-[ThiS-Protein] ⇌ a ThiS sulfur-carrier protein + 2 H2O + (R,Z)- 2-(2-carboxy-4-methylthiazol-5(2H)-ylidene)ethyl phosphate | intracellular | 2.8.1.10 | MetaCyc_GHKM_682_MONOMER | -
MNXR62641_i | 2 H(+) + 2-Methyl-4-amino-5-hydroxymethylpyrimidine diphosphate + (R,Z)- 2-(2-carboxy-4-methylthiazol-5(2H)-ylidene)ethyl phosphate ⇌ diphosphate(3-) + CO(2) + thiamine(1+) monophosphate(2-) | intracellular | 2.5.1.3 | MetaCyc_GHKM_681_MONOMER | -
R03758 | 2 H(+) + L-2-amino-3-oxobutanoate ⇌ ammonioacetone + CO(2) | intracellular | 1.1.1.103 | - | -
3-(indol-3-yl)pyruvate:ferredoxin oxidoreductase (decarboxylating,CoA-indole-acetylating) | CO(2) + reduced ferredoxin + indol-3-ylacetyl-CoA(4-) ⇌ CoA + oxidized ferredoxin + 3-(indol-3-yl)pyruvate | intracellular | 1.2.7.8 | MetaCyc_GHKM_2070_MONOMER or MetaCyc_GHKM_2905_MONOMER or MetaCyc_GHKM_2071_MONOMER | -
RXN-14040 | 2 reduced ferredoxin + NADP(+) + H(+) ⇌ 2 oxidized ferredoxin + NADPH | intracellular | - | MetaCyc_GHKM_21_MONOMER | -
Ferredoxin:NADP+ oxidoreductase | H(+) + 2 reduced ferredoxin + NADP(+) ⇌ 2 oxidized ferredoxin + NADPH | intracellular | 1.18.1.2 | - | -
MNXR57132_i | H(+) + CO(2) + reduced ferredoxin ⇌ oxidized ferredoxin + H2O + carbon monoxide | intracellular | 1.2.7.4 | - | -
MNXR57577_i | 3 H(+) + 5'-deoxyadenosine + formate + L-methionine zwitterion + 4-amino-2-methyl-5-phosphonatomethylpyrimidine(2-) + carbon monoxide ⇌ S-adenosyl-L-methionine + 5-amino-1-(5-phosphonato-D-ribosyl)imidazol-3-ium | intracellular | 4.1.99.17 | MetaCyc_GHKM_3603_MONOMER | -
MNXR64212_i | H(+) + S-adenosyl-L-homocysteine + a tRNA containing 5-methyluridine54 ⇌ S-adenosyl-L-methionine + a tRNA uridine54 | intracellular | 2.1.1.35 | MetaCyc_GHKM_2195_MONOMER | -
MNXR61490_i | H(+) + a tRNA containing 5-methyluridine54 + (6S)-5,6,7,8-tetrahydrofolate + FAD ⇌ (6R)-5,10-methylenetetrahydrofolate + FADH2 + a tRNA uridine54 | intracellular | 2.1.1.74 | MetaCyc_GHKM_1560_MONOMER | -
R09093 | (6R)-5,10-methylenetetrahydrofolate + H2O ⇌ formaldehyde + (6S)-5,6,7,8-tetrahydrofolate | intracellular | - | - | -
methanol:hydrogen-peroxide oxidoreductase | 2 H2O + formaldehyde ⇌ methanol + hydrogen peroxide | intracellular | 1.11.1.21, 1.11.1.6, 1.11.1.7 | GM21_0311 | -
MNXR62022_i | methanol + peptidyl-glutamate ⇌ a protein-L-glutamate--O5-methyl-ester + H2O | intracellular | 3.1.1.61 | MetaCyc_GHKM_2659_MONOMER or MetaCyc_GHKM_3273_MONOMER | -
MNXR61903_i | S-adenosyl-L-methionine + peptidyl-glutamate ⇌ a protein-L-glutamate--O5-methyl-ester + S-adenosyl-L-homocysteine | intracellular | 2.1.1.80 | MetaCyc_GHKM_656_MONOMER or MetaCyc_GHKM_778_MONOMER or MetaCyc_GHKM_1752_MONOMER or MetaCyc_GHKM_1871_MONOMER or MetaCyc_GHKM_2226_MONOMER or MetaCyc_GHKM_2404_MONOMER or MetaCyc_GHKM_2661_MONOMER or MetaCyc_GHKM_3271_MONOMER or MetaCyc_GHKM_4103_MONOMER | -
MNXR36762_i | H(+) + 5-methoxy-2-methyl-3-octaprenylhydroquinone + S-adenosyl-L-homocysteine ⇌ S-adenosyl-L-methionine + 6-methoxy-2-octaprenylhydroquinone | intracellular | 2.1.1.201 | MetaCyc_GHKM_3436_MONOMER | -
MNXR36761_i | H2O + NADP(+) + 6-methoxy-2-octaprenylhydroquinone ⇌ H(+) + 2-methoxy-6-(all-trans-octaprenyl)phenol + dioxygen + NADPH | intracellular | 1.14.13.- | - | -
MNXR62055_i | H2O + 3-demethylubiquinol-8 + an oxidized electron acceptor ⇌ 5-methoxy-2-methyl-3-octaprenylhydroquinone + AH2 + dioxygen | intracellular | 1.14.-.- | - | -
NADPH:acceptor oxidoreductase | H(+) + NADPH + an oxidized electron acceptor ⇌ AH2 + NADP(+) | intracellular | 1.6.99.1, 1.6.99.6 | MetaCyc_GHKM_2809_MONOMER | -
formate:acceptor oxidoreductase | H(+) + formate + an oxidized electron acceptor ⇌ CO(2) + AH2 | intracellular | 1.1.99.33 | MetaCyc_GHKM_1990_MONOMER or MetaCyc_GHKM_2681_MONOMER or MetaCyc_GHKM_2683_MONOMER | -
(R)-2-hydroxy-acid:acceptor 2-oxidoreductase | pyruvate + AH2 ⇌ (R)-lactate + an oxidized electron acceptor | intracellular | 1.1.99.6 | MetaCyc_GHKM_2608_MONOMER | -
NADH:acceptor oxidoreductase | H(+) + NADH(2-) + an oxidized electron acceptor ⇌ AH2 + NAD(+) | intracellular | 1.6.99.3, 1.6.99.5 | MetaCyc_GHKM_4078_MONOMER or MetaCyc_GHKM_160_MONOMER or MetaCyc_GHKM_162_MONOMER or MetaCyc_GHKM_2848_MONOMER or MetaCyc_GHKM_4074_MONOMER or MetaCyc_GHKM_4075_MONOMER or MetaCyc_GHKM_4079_MONOMER or MetaCyc_GHKM_4081_MONOMER or MetaCyc_GHKM_4083_MONOMER or MetaCyc_GHKM_4085_MONOMER or MetaCyc_GHKM_158_MONOMER or MetaCyc_GHKM_161_MONOMER or MetaCyc_GHKM_163_MONOMER or MetaCyc_GHKM_164_MONOMER | -
hydrogen:(acceptor) oxidoreductase | AH2 ⇌ an oxidized electron acceptor + H2 | intracellular | 1.12.1.2, 1.12.2.1, 1.12.99.6 | MetaCyc_GHKM_1147_MONOMER or MetaCyc_GHKM_1148_MONOMER or MetaCyc_GHKM_2276_MONOMER or MetaCyc_GHKM_1146_MONOMER or MetaCyc_GHKM_2958_MONOMER | -
donor:hydrogen-peroxide oxidoreductase | 2 H2O + an oxidized electron acceptor ⇌ hydrogen peroxide + AH2 | intracellular | 1.11.1.16, 1.11.1.21, 1.11.1.7 | MetaCyc_GHKM_319_MONOMER | -
MNXR62255_i | 2 H(+) + ascorbate + an oxidized electron acceptor ⇌ AH2 + Ascorbate radical | intracellular | - | - | -
MNXR63289_i | H(+) + 2-acetyllactate + an oxidized electron acceptor ⇌ CO(2) + butane-2,3-dione + AH2 | intracellular | - | - | -
MNXR62680_i | AH2 + (2E)-3-[(3aS,4S,5R,7aS)-5-hydroxy-7a-methyl-1-oxo-octahydro-1H-inden-4-yl]prop-2-enoyl-CoA ⇌ 5-hydroxy-3-[(3aS,4S,5R,7aS)-7a-methyl-1,5-dioxo-octahydro-1H-inden-4-yl]propanoyl-CoA + an oxidized electron acceptor | intracellular | 1.3.99.- | MetaCyc_GHKM_1415_MONOMER | -
MNXR22342_i | H(+) + NADPH + 3-[(3aS,4S,7aS)-7a-methyl-1,5-dioxo-octahydro-1H-inden-4-yl]propanoyl-CoA ⇌ 5-hydroxy-3-[(3aS,4S,5R,7aS)-7a-methyl-1,5-dioxo-octahydro-1H-inden-4-yl]propanoyl-CoA + NADP(+) | intracellular | 1.1.1.145 | MetaCyc_GHKM_2156_MONOMER | -
MNXR63284_i | H(+) + NADPH + acetoacetyl-CoA ⇌ (R)-3-hydroxybutanoyl-CoA(4-) + NADP(+) | intracellular | 1.1.1.36 | MetaCyc_GHKM_1179_MONOMER | -
MNXR20356_i | H(+) + an oxidized flavodoxin + NADPH ⇌ a reduced flavodoxin + NADP(+) | intracellular | 1.18.1.2 | MetaCyc_GHKM_21_MONOMER | -
RXN-13837 | 7-oxoheptanoyl-[acyl-carrier-protein]: + an oxidized flavodoxin + H2O ⇌ a pimelyl-[acp] + a reduced flavodoxin + H(+) | intracellular | - | - | -
MNXR21513_i | H(+) + a pimelyl-[acp] + methanol ⇌ a pimelyl-[acp] methyl ester + H2O | intracellular | 3.1.1.85 | - | -
MNXR21512_i | H(+) + an enoylpimelyl-[acp] methyl ester + NADPH ⇌ a pimelyl-[acp] methyl ester + NADP(+) | intracellular | 1.3.1.10 | - | -
MNXR62701_i | H(+) + NADPH + selenodiglutathione(2-) ⇌ H(+) + NADP(+) + glutathione + glutathioselenol(1-) | intracellular | - | - | -
MNXR62703_i | H(+) + NADPH + glutathioselenol(1-) ⇌ NADP(+) + glutathione + hydrogen selenide | intracellular | - | - | -
MNXR62674_i | 3 H(+) + selenous acid + AMP + glutathione disulfide(2-) ⇌ 2 H(+) + adenosine 5'-phosphoselenate + 2 glutathione | intracellular | 1.8.4.9 | - | -
MNXR62515_i | H(+) + an NDP-4-dehydro-6-deoxy-α-D-glucose + NADPH ⇌ an NDP-4-dehydro-2,6-dideoxy-α-D-glucose + H2O + NADP(+) | intracellular | 1.17.1.- | MetaCyc_GHKM_962_MONOMER | -
RXN-14014 | (4S)-4-hydroxy-2,3,4,5-tetrahydro-(2S)-dipicolinate + NADPH + H(+) ⇌ (S)-2,3,4,5-tetrahydrodipicolinate(2-) + NADP(+) + H2O | intracellular | - | MetaCyc_GHKM_3181_MONOMER or MetaCyc_GHKM_4219_MONOMER | -
MNXR24265_i | 3 H(+) + methyl-1,4-benzoquinone + NADPH ⇌ methyl-1,4-benzoquinol + NADP(+) | intracellular | 1.6.5.- | MetaCyc_GHKM_957_MONOMER | -
RXN-14050 | 1-pyrroline-3-hydroxy-5-carboxylate + NADP(+) + 2 H2O ⇌ NADPH + H(+) + 4-hydroxy-L-glutamate: C5H8NO5 | intracellular | - | MetaCyc_GHKM_1838_MONOMER | -
NADPH:quinone oxidoreductase | H(+) + a quinone + NADPH ⇌ a quinol + NADP(+) | intracellular | 1.6.5.10, 1.6.5.2 | MetaCyc_GHKM_957_MONOMER or MetaCyc_GHKM_2809_MONOMER | -
MNXR32099_i | H(+) + NADPH + precorrin-6A ⇌ NADP(+) + precorrin-6B | intracellular | 1.3.1.54 | - | -
MNXR62581_i | H(+) + plastoquinone-9 + NADPH ⇌ plastoquinol-9 + NADP(+) | intracellular | 1.6.5.2 | MetaCyc_GHKM_957_MONOMER | -
MNXR26753_i | 2 plastoquinol-9 + dioxygen ⇌ 2 plastoquinone-9 + 2 H2O + 4 hnu | intracellular | 1.10.3.9 | MetaCyc_GHKM_157_MONOMER or MetaCyc_GHKM_165_MONOMER or MetaCyc_GHKM_4077_MONOMER or MetaCyc_GHKM_4086_MONOMER | -
MNXR1262_i | H(+) + cobalt-precorrin-6A + NADPH ⇌ cobalt-precorrin-6B + NADP(+) | intracellular | - | - | -
MNXR17541_i | H(+) + S-adenosyl-L-homocysteine + cobalt-precorrin-7 ⇌ S-adenosyl-L-methionine + cobalt-precorrin-6B | intracellular | 2.1.1.- | MetaCyc_GHKM_3684_MONOMER | -
MNXR32316_i | H(+) + S-adenosyl-L-homocysteine + acetate + precorrin-6A ⇌ precorrin-5(8-) + S-adenosyl-L-methionine + H2O | intracellular | 2.1.1.152 | - | -
MNXR19361_i | H(+) + S-adenosyl-L-homocysteine + a protein L-β-isoaspartate α-methyl ester ⇌ S-adenosyl-L-methionine + a [protein]-L-β-isoaspartate | intracellular | 2.1.1.77 | MetaCyc_GHKM_1587_MONOMER or MetaCyc_GHKM_3325_MONOMER | -
MNXR4115_i | H(+) + precorrin-3A(7-) + S-adenosyl-L-homocysteine ⇌ S-adenosyl-L-methionine + precorrin-2(7-) | intracellular | 2.1.1.130 | - | -
MNXR61936_i | 2 H(+) + NADH(2-) + sirohydrochlorin ⇌ H(+) + precorrin-2(7-) + NAD(+) | intracellular | 1.3.1.76 | MetaCyc_GHKM_414_MONOMER | -
MNXR63613_i | 4 H(+) + cobalt-precorrin-2 ⇌ precorrin-2(7-) + Co(2+) | intracellular | 4.99.1.3 | - | -
MNXR6043_i | S-adenosyl-L-homocysteine + precorrin-2(7-) ⇌ S-adenosyl-L-methionine + precorrin-1(8-) | intracellular | 2.1.1.107 | MetaCyc_GHKM_3555_MONOMER | -
S-adenosyl-L-methionine:uroporphyrinogen-III C-methyltransferase | H(+) + S-adenosyl-L-homocysteine + precorrin-1(8-) ⇌ S-adenosyl-L-methionine + uroporphyrinogen III(8-) | intracellular | 2.1.1.107 | MetaCyc_GHKM_3569_MONOMER | -